Regulon: Prupe.3G216600 targets
Species: Prunus persica
Database: PlantRegMap
Method: promoter motif matches that lie in conserved elements or pass the FunTFBS conservation filter

Targets with a functional binding site (FunTFBS) (5):
Prupe.4G007900, Prupe.1G584800, Prupe.1G196000, Prupe.6G173800, Prupe.6G150100

Targets with a motif in a conserved element (25):
Prupe.1G399400, Prupe.1G567700, Prupe.2G140000, Prupe.2G270700, Prupe.2G317100, Prupe.3G092100, Prupe.3G280100, Prupe.4G066000, Prupe.4G139400, Prupe.4G282700, Prupe.5G005800, Prupe.5G101400, Prupe.5G182300, Prupe.5G234100, Prupe.6G097000, Prupe.7G029000, Prupe.7G029600, Prupe.7G098700, Prupe.7G249200, Prupe.7G252200, Prupe.7G262600, Prupe.7G265100, Prupe.7G265600, Prupe.8G166900, Prupe.8G211900
